Glyoxylate and dicarboxylate metabolism in Virgibacillus necropolis LMG 19488
Subsystem of EMBL GEMs Virgibacillus necropolis LMG 19488, a genome-scale metabolic model of Virgibacillus necropolis LMG 19488. It holds 5 reactions and 10 genes.
The model file names no subsystems; reactions are grouped by the subsystem or pathway that their identifiers have in BiGG, VMH, KEGG or MetaCyc, so a group may be only a fragment of its pathway.

reaction | equation | compartment | EC | gene rule | PMID
Glycolate oxidase | Glycolate + O2 -> Glyoxylate + Hydrogen peroxide | cytosol | 1.1.3.15 | WP_089530783.1 or (WP_089531249.1 and WP_089531251.1 and WP_089531253.1) | -
Glyoxylate oxidase | Glyoxylate + H2O + Nicotinamide adenine dinucleotide -> 2 H+ + Nicotinamide adenine dinucleotide - reduced + Oxalate | cytosol | - | WP_089531552.1 or WP_089533093.1 or WP_089533186.1 | -
Glyoxylate dehydrogenase | Glyoxylate + H2O + O2 -> H+ + Hydrogen peroxide + Oxalate | cytosol | 1.2.3.5 | WP_089534184.1 | -
Serine-glyoxilate aminotransferase | Glyoxylate + L-Serine <-> Glycine + Hydroxypyruvate | cytosol | 2.6.1.45 | WP_089532881.1 | -
Glycine oxidase | Glycine + H2O + O2 -> Glyoxylate + Hydrogen peroxide + Ammonium | cytosol | 1.4.3.19, 1.4.3.3 | WP_089531409.1 | -